A KEGG organism pathway
Organism: Cutaneotrichosporon cavernicola (Eukaryotes > Fungi > Basidiomycetes > Tremellomycetes)
Derived from the reference map by orthology, which does not show that the pathway is active here.

## Reactions
* GTP => Formamidopyrimidine nucleoside triphosphate. GTP + H2O <=> Formamidopyrimidine nucleoside triphosphate (R00428, EC 3.5.4.16). Catalysed by GTP cyclohydrolase IA: CcaverHIS019_0208600 (CcaHIS019_0208600).
* Formamidopyrimidine nucleoside triphosphate => 2,5-Diaminopyrimidine nucleoside triphosphate. Formamidopyrimidine nucleoside triphosphate + H2O <=> 2,5-Diaminopyrimidine nucleoside triphosphate + Formate (R05046, EC 3.5.4.16). Catalysed by GTP cyclohydrolase IA: CcaverHIS019_0208600.
* 2,5-Diaminopyrimidine nucleoside triphosphate <=> 2,5-Diamino-6-(5'-triphosphoryl-3',4'-trihydroxy-2'-oxopentyl)-amino-4-oxopyrimidine (R05048, EC 3.5.4.16). Catalysed by GTP cyclohydrolase IA: CcaverHIS019_0208600.
* 2,5-Diamino-6-(5'-triphosphoryl-3',4'-trihydroxy-2'-oxopentyl)-amino-4-oxopyrimidine => 7,8-Dihydroneopterin 3'-triphosphate. 7,8-Dihydroneopterin 3'-triphosphate + H2O <=> 2,5-Diamino-6-(5'-triphosphoryl-3',4'-trihydroxy-2'-oxopentyl)-amino-4-oxopyrimidine (R04639, EC 3.5.4.16). Catalysed by GTP cyclohydrolase IA: CcaverHIS019_0208600.
* 7,8-Dihydroneopterin => 6-(Hydroxymethyl)-7,8-dihydropterin. 7,8-Dihydroneopterin <=> Glycolaldehyde + 6-(Hydroxymethyl)-7,8-dihydropterin (R03504, EC 4.1.2.25). Catalysed by dihydroneopterin aldolase / 2-amino-4-hydroxy-6-hydroxymethyldihydropteridine diphosphokinase / dihydropteroate synthase: FOL1 (CcaHIS019_0211600).
* 6-(Hydroxymethyl)-7,8-dihydropterin => 6-Hydroxymethyl-7,8-dihydropterin diphosphate. ATP + 6-(Hydroxymethyl)-7,8-dihydropterin <=> AMP + 6-Hydroxymethyl-7,8-dihydropterin diphosphate (R03503, EC 2.7.6.3). Catalysed by dihydroneopterin aldolase / 2-amino-4-hydroxy-6-hydroxymethyldihydropteridine diphosphokinase / dihydropteroate synthase: FOL1.
* 6-(Hydroxymethyl)-7,8-dihydropterin => Dihydropteroate. 6-(Hydroxymethyl)-7,8-dihydropterin + 4-Aminobenzoate <=> Dihydropteroate + H2O (R03066, EC 2.5.1.15). Catalysed by dihydroneopterin aldolase / 2-amino-4-hydroxy-6-hydroxymethyldihydropteridine diphosphokinase / dihydropteroate synthase: FOL1.
* 6-Hydroxymethyl-7,8-dihydropterin diphosphate => Dihydropteroate. 6-Hydroxymethyl-7,8-dihydropterin diphosphate + 4-Aminobenzoate <=> Diphosphate + Dihydropteroate (R03067, EC 2.5.1.15). Catalysed by dihydroneopterin aldolase / 2-amino-4-hydroxy-6-hydroxymethyldihydropteridine diphosphokinase / dihydropteroate synthase: FOL1.
* Dihydropteroate => Dihydrofolate. ATP + Dihydropteroate + L-Glutamate <=> ADP + Orthophosphate + Dihydrofolate (R02237, EC 6.3.2.17). Catalysed by folylpolyglutamate synthase: MET7 (CcaHIS019_0204590).
* Dihydrofolate <=> Tetrahydrofolate. Tetrahydrofolate + NAD+ <=> Dihydrofolate + NADH + H+ (R00936, EC 1.5.1.3). Catalysed by dihydrofolate reductase: CcaverHIS019_0404710 (CcaHIS019_0404710).
* Dihydrofolate <=> Tetrahydrofolate. Tetrahydrofolate + NADP+ <=> Dihydrofolate + NADPH + H+ (R00939, EC 1.5.1.3). Catalysed by dihydrofolate reductase: CcaverHIS019_0404710.
* GTP => 2,5-Diamino-6-(5-phospho-D-ribosylamino)pyrimidin-4(3H)-one. GTP + 4 H2O <=> Formate + 2,5-Diamino-6-(5-phospho-D-ribosylamino)pyrimidin-4(3H)-one + 2 Orthophosphate (R00425, EC 3.5.4.25). Catalysed by GTP cyclohydrolase II: RIB1 (CcaHIS019_0212310).
* 4-(beta-D-Ribofuranosyl)aniline 5'-phosphate + 6-Hydroxymethyl-7,8-dihydropterin diphosphate => N-[(7,8-Dihydropterin-6-yl)methyl]-4-(beta-D-ribofuranosyl)aniline 5'-phosphate. 6-Hydroxymethyl-7,8-dihydropterin diphosphate + 4-(beta-D-Ribofuranosyl)aniline 5'-phosphate <=> N-[(7,8-Dihydropterin-6-yl)methyl]-4-(beta-D-ribofuranosyl)aniline 5'-phosphate + Diphosphate (R10339, EC 2.5.1.105). Catalysed by 7,8-dihydropterin-6-yl-methyl-4-(beta-D-ribofuranosyl)aminobenzene 5'-phosphate synthase: CcaverHIS019_0504520 (CcaHIS019_0504520).
* Dihydrofolate <=> Folate. Dihydrofolate + NAD+ <=> Folate + NADH + H+ (R02235, EC 1.5.1.3). Catalysed by dihydrofolate reductase: CcaverHIS019_0404710.
* Folate => Tetrahydrofolate. Tetrahydrofolate + 2 NAD+ <=> Folate + 2 NADH + 2 H+ (R00937, EC 1.5.1.3). Catalysed by dihydrofolate reductase: CcaverHIS019_0404710.
* Tetrahydrofolate <=> THF-L-glutamate. ATP + Tetrahydrofolate + L-Glutamate <=> ADP + Orthophosphate + THF-L-glutamate (R00942, EC 6.3.2.17). Catalysed by folylpolyglutamate synthase: MET7.
* Folate => Tetrahydrofolate. Tetrahydrofolate + 2 NADP+ <=> Folate + 2 NADPH + 2 H+ (R00940, EC 1.5.1.3). Catalysed by dihydrofolate reductase: CcaverHIS019_0404710.
* Dihydrofolate <=> Folate. Dihydrofolate + NADP+ <=> Folate + NADPH + H+ (R02236, EC 1.5.1.3). Catalysed by dihydrofolate reductase: CcaverHIS019_0404710.
* 7,8-Dihydrobiopterin => Tetrahydrobiopterin. Tetrahydrobiopterin + NADP+ <=> 7,8-Dihydrobiopterin + NADPH + H+ (R11765, EC 1.5.1.3). Catalysed by dihydrofolate reductase: CcaverHIS019_0404710.
* Chorismate => 4-Amino-4-deoxychorismate. Chorismate + L-Glutamine <=> 4-Amino-4-deoxychorismate + L-Glutamate (R01716, EC 2.6.1.85). Catalysed by para-aminobenzoate synthetase: ABZ1 (CcaHIS019_0200590).
* 4-Amino-4-deoxychorismate => 4-Aminobenzoate. 4-Amino-4-deoxychorismate <=> 4-Aminobenzoate + Pyruvate (R05553, EC 4.1.3.38). Catalysed by 4-amino-4-deoxychorismate lyase: CcaverHIS019_0104320 (CcaHIS019_0104320).
* THF-polyglutamate <=> THF-polyglutamate. ATP + THF-polyglutamate(n) + L-Glutamate <=> ADP + Orthophosphate + THF-polyglutamate(n+1) (R04241, EC 6.3.2.17). Catalysed by folylpolyglutamate synthase: MET7.

Name of this pathway: Folate biosynthesis - Cutaneotrichosporon cavernicola
KEGG pathway ccac00790
Class: Metabolism > Metabolism of cofactors and vitamins
